# Exopolysaccharide biosynthesis - Luteibacter aegosomatis
KEGG pathway laeg00543
Organism: Luteibacter aegosomatis (Prokaryotes > Bacteria > other Gammaproteobacteria > Luteibacter)
Derived from the reference map by orthology, which does not show that the pathway is active here.
Only part of this genome's gene assignments is listed here.
Class: Metabolism > Glycan biosynthesis and metabolism

Genes
  pgaC (L2Y94_12620): poly-beta-1,6-N-acetyl-D-glucosamine synthase [K11936; EC 2.4.1.-]
  pgaD (L2Y94_12625): biofilm PGA synthesis protein PgaD [K11937]
  wcaK (L2Y94_10610): colanic acid/amylovoran biosynthesis protein WcaK/AmsJ [K16710]
